L-isoleucine biosynthesis in Mycolicibacterium vanbaalenii PYR-1

Class: Amino-acid biosynthesis. Proteins placed by automatic annotation (unreviewed entries).

Sub-pathway: 2-oxobutanoate from L-threonine
Step 1 of 1: threonine ammonia-lyase (EC 4.3.1.19). Genes: ilvA (Mvan_2783, A1T8U0)
  L-threonine = 2-oxobutanoate + NH4(+) [RHEA:22108]

Sub-pathway: L-isoleucine from 2-oxobutanoate
Step 1 of 4: acetolactate synthase (EC 2.2.1.6). Genes: Mvan_1352 (A1T4T6), Mvan_2122 (A1T6Y7), Mvan_2123 (A1T6Y8), Mvan_4019 (A1TC96), Mvan_4954 (A1TEX6), Mvan_5213 (A1TFN4)
  2 pyruvate + H(+) = (2S)-2-acetolactate + CO2 [RHEA:25249]
Step 3 of 4: dihydroxy-acid dehydratase (EC 4.2.1.9). Genes: ilvD (Mvan_1161, A1T496)
  (2R)-2,3-dihydroxy-3-methylbutanoate = 3-methyl-2-oxobutanoate + H2O [RHEA:24809]
  (2R,3R)-2,3-dihydroxy-3-methylpentanoate = (S)-3-methyl-2-oxopentanoate + H2O [RHEA:27694]
Step 3 of 4: dihydroxy-acid dehydratase (EC 4.2.1.9). Genes: ilvD (Mvan_0173, A1T1H4)
  (2R,3R)-2,3-dihydroxy-3-methylpentanoate = (S)-3-methyl-2-oxopentanoate + H2O [RHEA:27694]
  (2R)-2,3-dihydroxy-3-methylbutanoate = 3-methyl-2-oxobutanoate + H2O [RHEA:24809]
Step 4 of 4: branched-chain-amino-acid transaminase (EC 2.6.1.42). Genes: Mvan_3573 (A1TB17)
  L-valine + 2-oxoglutarate = 3-methyl-2-oxobutanoate + L-glutamate [RHEA:24813]
  L-leucine + 2-oxoglutarate = 4-methyl-2-oxopentanoate + L-glutamate [RHEA:18321]
  L-isoleucine + 2-oxoglutarate = (S)-3-methyl-2-oxopentanoate + L-glutamate [RHEA:24801]
